Pathway: Glycosphingolipid biosynthesis - globo and isoglobo series - Protobothrops mucrosquamatus (Taiwan habu)
KEGG pathway pmur00603
Organism: Protobothrops mucrosquamatus (Taiwan habu) (Eukaryotes > Animals > Reptiles > Squamata)
The steps and any description are KEGG's general ones. This genome's genes are matched to them by orthology.
Class: Metabolism > Glycan biosynthesis and metabolism

Reactions
- Globotriaosylceramide => Lactosylceramide. H2O + Globotriaosylceramide <=> D-Galactose + Lactosylceramide (R05961, EC 3.2.1.22). Catalysed by alpha-galactosidase: GLA (107291584).
- Globoside => Globotriaosylceramide. H2O + Globoside <=> N-Acetyl-D-galactosamine + Globotriaosylceramide (R05963, EC 3.2.1.52). Catalysed by hexosaminidase: HEXB (107291173), HEXA (107299997).
- Globoside => Galactosylgloboside. UDP-D-galactose + Globoside <=> UDP + Galactosylgloboside (R05964, EC 2.4.1.-). Catalysed by beta-1,3-galactosyltransferase 5: 107302146.
- (Gal)4 (GalNAc)1 (Glc)1 (GlcNAc)1 (Cer)1 => (Gal)4 (GalNAc)1 (Glc)1 (GlcNAc)1 (LFuc)1 (Cer)1. GDP-L-fucose + G00103 <=> GDP + G00104 (R05904, EC 2.4.1.152). Catalysed by 4-galactosyl-N-acetylglucosaminide 3-alpha-L-fucosyltransferase: FUT9 (107292255), 107297567.
- Galactosylgloboside => Monosialylgalactosylgloboside. CMP-N-acetylneuraminate + Galactosylgloboside <=> CMP + Monosialylgalactosylgloboside (R05967, EC 2.4.3.2). Catalysed by beta-galactoside alpha-2,3-sialyltransferase (sialyltransferase 4A): ST3GAL1 (107299399), 107301072; beta-galactoside alpha-2,3-sialyltransferase (sialyltransferase 4B): ST3GAL2 (107284180).
- Monosialylgalactosylgloboside => V3(NeuAc)2-Gb5Cer. Monosialylgalactosylgloboside + CMP-N-acetylneuraminate <=> V3(NeuAc)2-Gb5Cer + CMP (R13175, EC 2.4.3.8). Catalysed by alpha-N-acetylneuraminate alpha-2,8-sialyltransferase (sialyltransferase 8A): ST8SIA1 (107295788).
- Galactosylgloboside => Globo-H. GDP-L-fucose + Galactosylgloboside <=> GDP + Globo-H (R05968, EC 2.4.1.69). Catalysed by galactoside 2-L-fucosyltransferase 1/2: FUT2 (107282448).
- Forssman antigen => Globoside. H2O + Forssman antigen <=> N-Acetyl-D-galactosamine + Globoside (R05966, EC 3.2.1.49). Catalysed by alpha-N-acetylgalactosaminidase: 107284005, NAGA (107285348).
